MapMan bin: Phytohormone action > signalling peptides > NCRP (non-cysteine-rich-peptide) category > DVL/ROT-peptide activity
Species: Solanum lycopersicum
Database: MapMan bin assignment (MapMan store resource 539)
Identifier: 11.10.1.6
Parent bin: Phytohormone action > signalling peptides > NCRP (non-cysteine-rich-peptide) category
Child terms with annotated genes: Phytohormone action > signalling peptides > NCRP (non-cysteine-rich-peptide) category > DVL/ROT-peptide activity > DVL/RTFL-precursor polypeptide (3)

Phytohormone action > signalling peptides > NCRP (non-cysteine-rich-peptide) category > DVL/ROT-peptide activity > DVL/RTFL-precursor polypeptide (3):
- Solyc06g005610
- LOC104645948 (small polypeptide DEVIL 4)
- Solyc06g076320
